Pyridoxine 5'-phosphate biosynthesis in Sphingobium xenophagum

Class: Cofactor biosynthesis. Proteins placed by automatic annotation (unreviewed entries).

Sub-pathway: pyridoxine 5'-phosphate from D-erythrose 4-phosphate
Step 4 of 5: 4-hydroxythreonine-4-phosphate dehydrogenase (EC 1.1.1.262). Genes: pdxA (MBESOW_P0821, A0A249MTF9)
  4-(phosphooxy)-L-threonine + NAD(+) = 3-amino-2-oxopropyl phosphate + CO2 + NADH [RHEA:32275]
Step 5 of 5: pyridoxine 5'-phosphate synthase (EC 2.6.99.2). Genes: pdxJ (MBESOW_P0561, A0A401IY93)
  3-amino-2-oxopropyl phosphate + 1-deoxy-D-xylulose 5-phosphate = pyridoxine 5'-phosphate + phosphate + 2 H2O + H(+) [RHEA:15265]
